Organism: Chenopodium quinoa
Source: MapMan bin assignment (PLAZA 5.0)

Genes assigned to this bin (2):
- LOC110688847 (D-lactate dehydrogenase [cytochrome], mitochondrial-like)
- LOC110739848 (D-lactate dehydrogenase [cytochrome], mitochondrial-like)

MapMan bin: Cellular respiration > glycolysis > methylglyoxal degradation > D-lactate dehydrogenase
Identifier: 2.1.2.4
Parent bin: Cellular respiration > glycolysis > methylglyoxal degradation
